Pantothenate and CoA biosynthesis in Prevotella jejuni (metagenomic species pangenome msp_1784)
Subsystem of Gut microbiome atlas model msp_1784, a genome-scale metabolic model of Prevotella jejuni (metagenomic species pangenome msp_1784). It holds 10 reactions.
The model file names no subsystems; reactions are grouped by the subsystem or pathway that their identifiers have in BiGG, VMH, KEGG or MetaCyc, so a group may be only a fragment of its pathway.

reaction | equation | compartment | EC | gene rule | PMID
rxn00003: 2-Acetolactate pyruvate-lyase (carboxylating) | 2 Pyruvate + H+ → CO2 + ALCTT | cytosol | 2.2.1.6, 4.1.3.18 | - | -
rxn00912: 5,10-Methylenetetrahydrofolate:3-methyl-2-oxobutanoate | H2O + 3-Methyl-2-oxobutanoate + 5-10-Methylenetetrahydrofolate ⇌ Tetrahydrofolate + 2-Dehydropantoate | cytosol | 2.1.2.11 | - | -
rxn02128: ATP:pantothenate 4'-phosphotransferase | ATP + Pantetheine → ADP + Phosphopantetheine | cytosol | 2.7.1.33, 2.7.1.34 | - | -
rxn02175: ATP:pantetheine-4'-phosphate adenylyltransferase | ATP + Phosphopantetheine ⇌ PPi + Dephospho-CoA | cytosol | 2.7.7.3 | - | -
rxn00100: ATP:dephospho-CoA 3'-phosphotransferase | ATP + Dephospho-CoA → ADP + CoA | cytosol | 2.7.1.24 | - | -
rxn03047: ATP:pantothenate 4'-phosphotransferase | ATP + N-Pantothenoylcysteine ⇌ ADP + (R)-4'-Phosphopantothenoyl-L-cysteine | cytosol | 2.7.1.33 | - | -
rxn02341: N-[(R)-4'-Phosphopantothenoyl]-L-cysteine carboxy-lyase | H+ + (R)-4'-Phosphopantothenoyl-L-cysteine → CO2 + Phosphopantetheine | cytosol | 4.1.1.36 | - | -
rxn06023: CoA:apo-[acyl-carrier-protein] pantetheinephosphotransferase | CoA + apo-ACP → Adenosine 3-5-bisphosphate + ACP | cytosol | 2.7.8.7 | - | -
rxn12510: ATP:pantothenate 4'-phosphotransferase | ATP + PAN → ADP + 4-phosphopantothenate | cytosol | 2.7.1.33 | - | -
rxn09177: phosphopantothenate-cysteine ligase | CTP + L-Cysteine + 4-phosphopantothenate → PPi + CMP + (R)-4'-Phosphopantothenoyl-L-cysteine | cytosol | 6.3.2.5 | - | -